Xylella fastidiosa subsp. fastidiosa GB514

Carbohydrate-active enzymes of this genome, by CAZy family (locus or protein name [GenBank protein]).
Taxonomy ID: 788929
Lineage: cellular organisms; Bacteria; Pseudomonadati; Pseudomonadota; Gammaproteobacteria; Lysobacterales; Lysobacteraceae; Xylella; Xylella fastidiosa; Xylella fastidiosa subsp. fastidiosa
Glycoside Hydrolases (GH) in 23 proteins; GlycosylTransferases (GT) in 27 proteins; Carbohydrate Esterases (CE) in 2 proteins; Carbohydrate-Binding Modules (CBM) in 5 proteins

GH2 (1): XFLM_03580 [ADN62694.1]
GH3 (1): XFLM_02470 [ADN62493.1]
GH5 (1): XFLM_04820 [ADN62924.1]
GH5+CBM2 (1): XFLM_03715 [ADN62717.1]
GH5+CBM63 (1): XFLM_03740 [ADN62722.1]
GH18 (1): XFLM_03570 [ADN62692.1]
GH20 (1): XFLM_03575 [ADN62693.1]
GH23 (2): XFLM_03275 [ADN62644.1]; XFLM_08535 [ADN63603.1]
GH24 (3): XFLM_11350 [ADN64125.1]; XFLM_00715 [ADN62165.1]; XFLM_10655 (fragment) [ADN63999.1]
GH25 (1): XFLM_01200 (short fragment) [ADN62252.1]
GH28 (1): XFLM_01630 [ADN62329.1]
GH29 (2): XFLM_05660 [ADN63071.1]; XFLM_04845 [ADN62929.1]
GH35 (1): XFLM_03615 [ADN62697.1]
GH92 (1): XFLM_03610 [ADN62696.1]
GH103 (1): XFLM_00195 [ADN62069.1]
GH144 (1): XFLM_01530 [ADN62309.1]
GH186 (1): XFLM_04705 (MdoD) [ADN62903.1]
GHnc (2): XFLM_00855 [ADN62191.1]; XFLM_00200 [ADN62070.1]
GT2 (7): XFLM_00660 [ADN62154.1]; XFLM_11520 [ADN64159.1]; XFLM_11510 [ADN64157.1]; XFLM_11570 [ADN64169.1]; XFLM_01925 [ADN62388.1]; XFLM_06000 [ADN63136.1]; XFLM_09720 [ADN63827.1]
GT4 (4): XFLM_01095 [ADN62233.1]; XFLM_03430 [ADN62669.1]; XFLM_05640 [ADN63067.1]; XFLM_09030 [ADN63698.1]
GT4+GT4 (1): XFLM_01945 [ADN62392.1]
GT9 (1): XFLM_00090 [ADN62048.1]
GT19 (1): XFLM_07005 (LpxB) [ADN63317.1]
GT26 (1): XFLM_01070 [ADN62230.1]
GT28 (1): XFLM_03790 (MurG) [ADN62732.1]
GT30 (1): XFLM_05655 [ADN63070.1]
GT51 (4): XFLM_00480 [ADN62122.1]; XFLM_02770 [ADN62553.1]; XFLM_03395 [ADN62664.1]; XFLM_11185 (MtgA) [ADN64096.1]
GT70 (1): XFLM_01075 [ADN62231.1]
GT119 (2): XFLM_03795 [ADN62733.1]; XFLM_08295 [ADN63563.1]
GT121 (2): XFLM_09715 [ADN63826.1]; XFLM_05645 [ADN63068.1]
GTnc (1): XFLM_03390 [ADN62663.1]
CE9 (1): XFLM_09010 [ADN63694.1]
CE11 (1): XFLM_03760 (LpxC) [ADN62726.1]
CBM2 (1): XFLM_08105 (probable fragment) [ADN63527.1]
CBM32 (1): XFLM_01505 [ADN62306.1]
CBM50 (1): XFLM_03190 [ADN62631.1]